# Coenzyme metabolism > tetrahydrofolate metabolism > tetrahydrofolate (THF) interconversions > bifunctional 5,10-methylene-THF dehydrogenase and 5,10-methenyl-THF cyclohydrolase

Organism: Arabidopsis thaliana
Source: MapMan bin assignment (MapMan store resource 532)

Genes assigned to this bin (4):
AT2G38660, AT3G12290, AT4G00600, EMB3127

Identifier: 7.5.7.2
Parent bin: Coenzyme metabolism > tetrahydrofolate metabolism > tetrahydrofolate (THF) interconversions
